AMP biosynthesis via salvage pathway in Brettanomyces naardenensis

Class: Purine metabolism. Proteins placed by automatic annotation (unreviewed entries).

Sub-pathway: AMP from adenine
Step 1 of 1: adenine phosphoribosyltransferase (EC 2.4.2.7). Genes: BRENAR_LOCUS2462 (A0A448YLA5)
  AMP + diphosphate = 5-phospho-alpha-D-ribose 1-diphosphate + adenine [RHEA:16609]

Sub-pathway: AMP from adenosine
Step 1 of 1: adenosine kinase (EC 2.7.1.20). Genes: BRENAR_LOCUS1602 (A0A448YIZ5)
  adenosine + ATP = AMP + ADP + H(+) [RHEA:20824]
